One subsystem of EMBL GEMs Bifidobacterium lemurum DSM 28807, a genome-scale metabolic model of Bifidobacterium lemurum DSM 28807: 7 reactions and 6 genes.
The model file names no subsystems; reactions are grouped by the subsystem or pathway that their identifiers have in BiGG, VMH, KEGG or MetaCyc, so a group may be only a fragment of its pathway.

- L-Malate + Nicotinamide adenine dinucleotide <=> H+ + Nicotinamide adenine dinucleotide - reduced + Oxaloacetate in the cytosol. Malate dehydrogenase (EC 1.1.1.37), encoded by WP_072725122.1.
- Acetyl-CoA + H2O + Oxaloacetate => Citrate + Coenzyme A + H+ in the cytosol. Citrate synthase (EC 2.3.3.3), encoded by WP_072725820.1.
- Citrate <=> Isocitrate in the cytosol. Aconitase (EC 4.2.1.3), encoded by WP_072725271.1.
- Cis-Aconitate + H2O <=> Isocitrate in the cytosol. Aconitase (half-reaction B, Isocitrate hydro-lyase) (EC 4.2.1.3), encoded by WP_072725271.1.
- Isocitrate + Nicotinamide adenine dinucleotide phosphate <=> 2-Oxoglutarate + CO2 + Nicotinamide adenine dinucleotide phosphate - reduced in the cytosol. Isocitrate dehydrogenase (NADP) (EC 1.1.1.42), encoded by WP_072726151.1.
- Citrate <=> Cis-Aconitate + H2O in the cytosol. Aconitase (half-reaction A, Citrate hydro-lyase) (EC 4.2.1.3), encoded by WP_072725271.1.
- ATP + Coenzyme A + Succinate <=> ADP + Phosphate + Succinyl-CoA in the cytosol. Succinyl-CoA synthetase (ADP-forming) (EC 6.2.1.5), encoded by WP_072726044.1 and WP_072726045.1.

Genes: WP_072725271.1, WP_072725820.1, WP_072726151.1, WP_072725122.1, WP_072726044.1, WP_072726045.1

Subsystem: Citric Acid Cycle